Organism: Diceros bicornis minor. Proteins placed by automatic annotation (unreviewed entries).

Sub-pathway: L-asparagine from L-aspartate (L-Gln route)
Step 1 of 1: asparagine synthase (glutamine-hydrolyzing) (EC 6.3.5.4). Genes: HPG69_000703 (A0A7J7FIJ8)
  L-aspartate + L-glutamine + ATP + H2O = L-asparagine + L-glutamate + AMP + diphosphate + H(+) [RHEA:12228]

Pathway: L-asparagine biosynthesis (amino-acid biosynthesis) in Diceros bicornis minor.
